O-Antigen repeat unit biosynthesis - Aggregatibacter sp. oral taxon 513
KEGG pathway agj00542
Organism: Aggregatibacter sp. oral taxon 513 (Prokaryotes > Bacteria > other Gammaproteobacteria > Aggregatibacter)
The steps and any description are KEGG's general ones. This genome's genes are matched to them by orthology.
Class: Metabolism > Glycan biosynthesis and metabolism

Genes:
* wecA (J5A60_05575): UDP-N-acetylglucosamine--undecaprenyl-phosphate N-acetylglucosaminephosphotransferase [K02851; EC 2.7.8.33, 2.7.8.35]
